Organism: Evansella cellulosilytica DSM 2522. Proteins placed by automatic annotation (unreviewed entries).

Other members. Genes: Bcell_2762 (E6TVK0)

Pathway: methylamine degradation (one-carbon metabolism) in Evansella cellulosilytica DSM 2522.
